Organism: Aeromicrobium ginsengisoli. Proteins placed by automatic annotation (unreviewed entries).

Member: 5-amino-6-(D-ribitylamino)uracil--L-tyrosine 4-hydroxyphenyl transferase (EC 2.5.1.147); 7,8-didemethyl-8-hydroxy-5-deazariboflavin synthase (EC 4.3.1.32). Genes: ESP70_019720 (A0A5M4F9K2)
  5-amino-6-(D-ribitylamino)uracil + L-tyrosine + S-adenosyl-L-methionine = 5-amino-5-(4-hydroxybenzyl)-6-(D-ribitylimino)-5,6-dihydrouracil + 2-iminoacetate + 5'-deoxyadenosine + L-methionine + H(+) [RHEA:55200]
  5-amino-5-(4-hydroxybenzyl)-6-(D-ribitylimino)-5,6-dihydrouracil + S-adenosyl-L-methionine = 7,8-didemethyl-8-hydroxy-5-deazariboflavin + 5'-deoxyadenosine + L-methionine + NH4(+) + H(+) [RHEA:55204]

Pathway: coenzyme F0 biosynthesis (cofactor biosynthesis) in Aeromicrobium ginsengisoli.
